A KEGG organism pathway
Organism: Chlamydia psittaci 6BC (Prokaryotes > Bacteria > Chlamydiota > Chlamydia)
The steps and any description are KEGG's general ones. This genome's genes are matched to them by orthology.
Only part of this genome's gene assignments is listed here.

Reactions
- Glycine => L-Serine. 5,10-Methylenetetrahydrofolate + Glycine + H2O <=> Tetrahydrofolate + L-Serine (R00945, EC 2.1.2.1). Catalysed by glycine hydroxymethyltransferase: CPSIT_0250.
- 2-Phospho-D-glycerate <=> Phosphoenolpyruvate. 2-Phospho-D-glycerate <=> Phosphoenolpyruvate + H2O (R00658, EC 4.2.1.11). Catalysed by enolase 1/2/3: eno (CPSIT_1021).
- Oxaloacetate => (S)-Malate. (S)-Malate + NAD+ <=> Oxaloacetate + NADH + H+ (R00342, EC 1.1.1.37). Catalysed by malate dehydrogenase: CPSIT_0779.
- (2R)-3-Sulfolactate => 3-Sulfopyruvate. (2R)-3-Sulfolactate + NAD+ <=> 3-Sulfopyruvate + NADH + H+ (R07136, EC 1.1.1.37). Catalysed by malate dehydrogenase: CPSIT_0779.
- Glycerone phosphate <=> D-Fructose 1,6-bisphosphate. D-Fructose 1,6-bisphosphate <=> Glycerone phosphate + D-Glyceraldehyde 3-phosphate (R01068, EC 4.1.2.13). Catalysed by fructose-bisphosphate aldolase, class I: CPSIT_0540.
- D-Fructose 6-phosphate => D-Fructose 1,6-bisphosphate. ATP + D-Fructose 6-phosphate <=> ADP + D-Fructose 1,6-bisphosphate (R00756, EC 2.7.1.11). Catalysed by 6-phosphofructokinase 1: CPSIT_0647.
- L-Serine => 5,10-Methylenetetrahydromethanopterin. L-Serine + 5,6,7,8-Tetrahydromethanopterin <=> 5,10-Methylenetetrahydromethanopterin + Glycine + H2O (R09099, EC 2.1.2.1). Catalysed by glycine hydroxymethyltransferase: CPSIT_0250.
- 2-Phospho-D-glycerate <=> 3-Phospho-D-glycerate (R01518, EC 5.4.2.11). Catalysed by 2,3-bisphosphoglycerate-dependent phosphoglycerate mutase: CPSIT_0958.

This pathway is Methane metabolism - Chlamydia psittaci 6BC.
KEGG pathway chp00680
Class: Metabolism > Energy metabolism

Methane is metabolized principally by methanotrophs and methanogens in the global carbon cycle. Methanotrophs consume methane as the only source of carbon, while methanogens produce methane as a metabolic byproduct. Methylotrophs, which are microorganisms that can obtain energy for growth by oxidizing one-carbon compounds, such as methanol and methane, are situated between methanotrophs and methanogens. Methanogens can obtain energy for growth by converting a limited number of substrates to methane under anaerobic conditions. Three types of methanogenic pathways are known: CO2 to methane, methanol to methane, and acetate to methane. Methanogens use 2-mercaptoethanesulfonate (CoM; coenzyme M) as the terminal methyl carrier in methanogenesis and have four enzymes for CoM biosynthesis. Coenzyme B-Coenzyme M heterodisulfide reductase (Hdr), requiring for the final reaction steps of methanogenic pathway, is divided into two types: cytoplasmic HdrABC in most methanogens and membrane-bound HdrED in Methanosarcina species. In methanotrophs and methyltrophs methane is oxidized to form formaldehyde, which is at the diverging point for further oxidation to CO2 for energy source and assimilation for biosynthesis. There are three pathways that convert formaldehyde to C2 or C3 compounds: serine pathway, ribulose monophosphate pathway, and xylulose monophosphate pathway. The first two pathways are found in prokaryotes and the third is found in yeast. As a special case of methylotrophs, various amines can be used as carbon sources in trimethylamine metabolism.
